L-valine biosynthesis in Candidatus Kinetoplastidibacterium blastocrithidiae TCC012E

Class: Amino-acid biosynthesis. Proteins placed by automatic annotation (unreviewed entries).

Sub-pathway: L-valine from pyruvate
Step 1 of 4: acetolactate synthase (EC 2.2.1.6). Genes: BCUE_0790 (M1M0Y6), BCUE_0789 (M1MDY8)
  2 pyruvate + H(+) = (2S)-2-acetolactate + CO2 [RHEA:25249]
Step 2 of 4: ketol-acid reductoisomerase (NADP(+)) (EC 1.1.1.86); ketol-acid reductoisomerase [NAD(P)(+)] (EC 1.1.1.383). Genes: ilvC (BCUE_0788, M1M4A7)
  (2R)-2,3-dihydroxy-3-methylbutanoate + NADP(+) = (2S)-2-acetolactate + NADPH + H(+) [RHEA:22068]
  (2R,3R)-2,3-dihydroxy-3-methylpentanoate + NADP(+) = (S)-2-ethyl-2-hydroxy-3-oxobutanoate + NADPH + H(+) [RHEA:13493]
Step 3 of 4: dihydroxy-acid dehydratase (EC 4.2.1.9). Genes: ilvD (BCUE_0298, M1LAK9)
  (2R,3R)-2,3-dihydroxy-3-methylpentanoate = (S)-3-methyl-2-oxopentanoate + H2O [RHEA:27694]
  (2R)-2,3-dihydroxy-3-methylbutanoate = 3-methyl-2-oxobutanoate + H2O [RHEA:24809]
